(R)-mevalonate biosynthesis in Colletotrichum tanaceti

Class: Metabolic intermediate biosynthesis. Proteins placed by automatic annotation (unreviewed entries).

Sub-pathway: (R)-mevalonate from acetyl-CoA
Step 3 of 3: hydroxymethylglutaryl-CoA reductase (NADPH) (EC 1.1.1.34). Genes: HMGR (CTA1_145, A0A4V6DFN2)
  (R)-mevalonate + 2 NADP(+) + CoA = (3S)-3-hydroxy-3-methylglutaryl-CoA + 2 NADPH + 2 H(+) [RHEA:15989]
